Protein lipoylation via exogenous pathway in Morchella conica CCBAS932

Class: Protein modification. Proteins placed by automatic annotation (unreviewed entries).

Other members. Genes: P167DRAFT_515854 (A0A3N4L6N8)
